Pathway: Nitrogen metabolism - Listeria monocytogenes L312 (serotype 4b)
KEGG pathway lmol00910
Organism: Listeria monocytogenes L312 (serotype 4b) (Prokaryotes > Bacteria > Bacilli > Listeria)
The steps and any description are KEGG's general ones. This genome's genes are matched to them by orthology.
Class: Metabolism > Energy metabolism

The biological process of the nitrogen cycle is a complex interplay among different microorganisms catalyzing different reactions, where nitrogen is found in various oxidation states ranging from +5 in nitrate to -3 in ammonia. The core nitrogen cycle involves four reduction pathways and two oxidation pathways. Nitrogen fixation is the process of reducing atmospheric molecular nitrogen to ammonia, a biologically useful reduced form incorporated into amino acids and other vital compounds. The ability of fixing atmospheric nitrogen by the nitrogenase enzyme complex is present in restricted prokaryotes (diazotrophs). The other reduction pathways are assimilatory nitrate reduction and dissimilatory nitrate reduction both for conversion to ammonia, and denitrification. Denitrification is a respiration in which nitrate or nitrite is reduced as a terminal electron acceptor under low oxygen or anoxic conditions, producing gaseous nitrogen compounds (N2, NO and N2O) to the atmosphere. The two oxidation pathways are nitrification and anaerobic ammonium oxidation (anammox). Nitrification is the oxidation of ammonia (NH3) with oxygen into nitrite followed by the oxidation of nitrite into nitrate. The first step is performed by ammonia-oxidizing microorganisms (e.g., Nitrosomonas and Nitrosococcus) and the second step by nitrite-oxidizing microorganisms (e.g., Nitrobacter). Anammox is a biochemical process of oxidizing ammonium (NH4+) into dinitrogen gas (N2) using nitrite as an electron acceptor. It occurs in the anammoxosome, a membrane bound compartment inside the cytoplasm, of anammox bacteria (e.g., Planctomycetes).

Reactions:
* Carbamoyl phosphate => Carbamate. ATP + Carbamate <=> ADP + Carbamoyl phosphate (R01395, EC 2.7.2.2). Catalysed by carbamate kinase: arcC (LMOL312_0047).
* Ammonia => L-Glutamine. ATP + L-Glutamate + Ammonia <=> ADP + Orthophosphate + L-Glutamine (R00253, EC 6.3.1.2). Catalysed by glutamine synthetase: glnA (LMOL312_1296).
* L-Glutamate <=> Ammonia. L-Glutamate + NADP+ + H2O <=> 2-Oxoglutarate + Ammonia + NADPH + H+ (R00248, EC 1.4.1.13, 1.4.1.4). Catalysed by glutamate dehydrogenase (NADP+): gdhA (LMOL312_0568); glutamate synthase (NADPH) large chain: gltB (LMOL312_1741); glutamate synthase (NADPH) small chain: gltD (LMOL312_1740).
* L-Glutamine => L-Glutamate. 2 L-Glutamate + NADP+ <=> L-Glutamine + 2-Oxoglutarate + NADPH + H+ (R00114, EC 1.4.1.13). Catalysed by glutamate synthase (NADPH) large chain: gltB; glutamate synthase (NADPH) small chain: gltD.
* CO2 => HCO3-. HCO3- + H+ <=> CO2 + H2O (R10092, EC 4.2.1.1). Catalysed by carbonic anhydrase: cah (LMOL312_0810).
